A KEGG organism pathway
Organism: Mycovorax composti (Prokaryotes > Bacteria > Bacteroidota > Mycovorax)
Derived from the reference map by orthology, which does not show that the pathway is active here.
Only part of this genome's gene assignments is listed here.

[Reactions]
L-Aspartate => 4-Phospho-L-aspartate. ATP + L-Aspartate <=> ADP + 4-Phospho-L-aspartate (R00480, EC 2.7.2.4). Catalysed by aspartate kinase: lysC (PIECOFPK_00043); bifunctional aspartokinase / homoserine dehydrogenase 1: thrA (PIECOFPK_02845).
Sulfate => Adenylyl sulfate. ATP + Sulfate <=> Diphosphate + Adenylyl sulfate (R00529, EC 2.7.7.4). Catalysed by sulfate adenylyltransferase subunit 1: cysNC (PIECOFPK_00886); sulfate adenylyltransferase subunit 2: cysD (PIECOFPK_00885).
Pyruvate + L-Aspartate 4-semialdehyde => (2S,4S)-4-Hydroxy-2,3,4,5-tetrahydrodipicolinate. L-Aspartate 4-semialdehyde + Pyruvate <=> (2S,4S)-4-Hydroxy-2,3,4,5-tetrahydrodipicolinate + H2O (R10147, EC 4.3.3.7). Catalysed by 4-hydroxy-tetrahydrodipicolinate synthase: dapA_1 (PIECOFPK_01752).
(2S,4S)-4-Hydroxy-2,3,4,5-tetrahydrodipicolinate => 2,3,4,5-Tetrahydrodipicolinate. 2,3,4,5-Tetrahydrodipicolinate + NAD+ + H2O <=> (2S,4S)-4-Hydroxy-2,3,4,5-tetrahydrodipicolinate + NADH + H+ (R04198, EC 1.17.1.8). Catalysed by 4-hydroxy-tetrahydrodipicolinate reductase: dapB (PIECOFPK_02802).
(2S,4S)-4-Hydroxy-2,3,4,5-tetrahydrodipicolinate => 2,3,4,5-Tetrahydrodipicolinate. 2,3,4,5-Tetrahydrodipicolinate + NADP+ + H2O <=> (2S,4S)-4-Hydroxy-2,3,4,5-tetrahydrodipicolinate + NADPH + H+ (R04199, EC 1.17.1.8). Catalysed by 4-hydroxy-tetrahydrodipicolinate reductase: dapB.

[Other genes on the map]
asd (PIECOFPK_00817): (GenBank) Aspartate-semialdehyde dehydrogenase [K00133; EC 1.2.1.11]

Name of this pathway: Monobactam biosynthesis - Mycovorax composti
KEGG pathway cbam00261
Class: Metabolism > Biosynthesis of other secondary metabolites
